Regulon: BnaA01g09580D targets
Species: Brassica napus
Database: PlantRegMap
Method: promoter motif matches that lie in conserved elements or pass the FunTFBS conservation filter

Targets with a functional binding site (FunTFBS) (40):
BnaA04g19910D, BnaA04g06610D, BnaC07g50170D, BnaC01g10410D, BnaA03g58510D, BnaC03g31590D, BnaC07g09970D, BnaC01g43430D, BnaA06g40410D, BnaA01g22790D, BnaA08g07110D, BnaC07g43510D, BnaC07g19420D, BnaCnng27640D, BnaCnng03330D, BnaCnng17140D, BnaC07g00080D, BnaAnng06240D, BnaA01g00810D, BnaA02g32000D, BnaC09g05420D, BnaC01g10400D, BnaC09g03780D, BnaA08g12340D, BnaA03g58400D,
BnaA05g28490D, BnaA03g51360D, BnaA09g29220D, BnaC07g46420D, BnaA03g15860D, BnaC05g22380D, BnaCnng03320D, BnaA08g12330D, BnaA03g53730D, BnaA07g22260D, BnaA01g18960D, BnaC08g42050D, BnaC09g31940D, BnaC02g00560D, BnaA09g26890D
